Protein biosynthesis > organelle machinery > mitochondrial ribosome > large ribosomal subunit proteome > component mtRPL5
Secale cereale, MapMan bin assignment (PLAZA 5.0)

Identifier: 17.7.1.1.6
Parent bin: Protein biosynthesis > organelle machinery > mitochondrial ribosome > large ribosomal subunit proteome

Genes assigned to this bin (3):
- GWHGASIY010354
- GWHGASIY022781
- GWHGASIY035023
